LPS core biosynthesis in Hydrotalea sandarakina

Class: Bacterial outer membrane biogenesis. Proteins placed by automatic annotation (unreviewed entries).

Member: lipid IVA 3-deoxy-D-manno-octulosonic acid transferase (EC 2.4.99.12). Genes: LX80_01111 (A0A2W7S8H1)
  lipid IVA (E. coli) + CMP-3-deoxy-beta-D-manno-octulosonate = alpha-Kdo-(2->6)-lipid IVA (E. coli) + CMP + H(+) [RHEA:28066]
